Organism: Jeongeupia USM3, genome GCF_001808185.1 (Betaproteobacteria); 15 of 25 orthologous groups of one pathway present.

- TssA, Type VI secretion system cap component TssA/VasJ/EvfE, contains ImpA_N domain (COG3515): BJP62_RS05310 (WP_070527456.1, 366 aa), BJP62_RS16190 (WP_070531317.1, 360 aa)
- TssB, Type VI secretion system sheath component TssB/VipA/Hcp2 (COG3516): BJP62_RS05360 (WP_070527487.1, 169 aa), BJP62_RS16165 (WP_070531306.1, 188 aa)
- TssC, Type VI secretion system sheath component TssC/VipB (COG3517): BJP62_RS05355 (WP_070527484.1, 492 aa), BJP62_RS16160 (WP_070531303.1, 492 aa)
- TssD, Type VI secretion system tube protein TssD/Hcp (COG3157): BJP62_RS05350 (WP_070527481.1, 165 aa), BJP62_RS16155 (WP_070531300.1, 165 aa)
- TssE, Type VI secretion system baseplate component TssE (COG3518): BJP62_RS05395 (WP_236943670.1, 157 aa), BJP62_RS16150 (WP_070531298.1, 147 aa)
- TssF, Type VI secretion system baseplate component TssF/VasA (COG3519): BJP62_RS05325 (WP_070527465.1, 619 aa), BJP62_RS16145 (WP_070531295.1, 594 aa)
- TssG, Type VI secretion system baseplate component TssG (COG3520): BJP62_RS05320 (WP_070527462.1, 339 aa), BJP62_RS16140 (WP_070531293.1, 343 aa)
- TssI, Type VI secretion system spike component VgrG/TssI (COG3501): BJP62_RS01605 (WP_070525841.1, 1008 aa), BJP62_RS04300 (WP_083300699.1, 1033 aa), BJP62_RS05340 (WP_070527475.1, 876 aa), BJP62_RS11845 (WP_070529833.1, 878 aa), BJP62_RS15905 (WP_070531188.1, 956 aa), BJP62_RS16125 (WP_070531287.1, 672 aa), BJP62_RS17040 (WP_070531715.1, 912 aa)
- TssJ, Type VI secretion system outer membrane lipoprotein TssJ/VasD/EvfM/SciN (COG3521): BJP62_RS05380 (WP_070527494.1, 187 aa)
- TssK, Type VI secretion system baseplate component TssK/ImpJ/VasE (COG3522): BJP62_RS05385 (WP_070527497.1, 449 aa), BJP62_RS16175 (WP_070531309.1, 439 aa)
- TssL, Type VI secretion system membrane component TssL/VasF/DotU (COG3455): BJP62_RS05390 (WP_070527500.1, 231 aa), BJP62_RS16180 (WP_070531311.1, 249 aa)
- TssM, Type VI secretion system membrane component TssM/ImcF/VasK (COG3523): BJP62_RS05370 (WP_070527493.1, 1249 aa), BJP62_RS16185 (WP_070531314.1, 1232 aa)
- PAAR, Type VI secretion system tip component, contains N-terminal Pro-Ala-Ala-Arg (PAAR) domain (COG4104): BJP62_RS05305 (WP_070527453.1, 87 aa)
- TagF, Type VI secretion system regulator TagF/ImpM/SciT (COG3913): BJP62_RS05365 (WP_070527490.1, 338 aa)
- TsiV, Type VI secretion system immunity protein TsiV (COG6046): BJP62_RS15895 (WP_083300965.1, 395 aa)
Not found in this genome: TssN (COG6047), TssO (COG6048), Fha1 (COG3456), TagJ (COG4455), TagO (COG6040), Tai4 (COG6045), Tsi6 (COG6042), Tsi6 (COG6043), Tae4 (COG6044), VasL (COG6041)

Pathway or system: Type VI secretion system.
